Regulon: Sopen07g023150 targets
Species: Solanum pennellii
Database: PlantRegMap
Method: promoter scan with the factor's binding motif, no further support

Genes with the motif in their promoter (840):
Sopen03g010400, Sopen01g032240, Sopen03g016890, Sopen12g017760, Sopen08g022520, Sopen01g011500, Sopen02g012900, Sopen03g005700, Sopen12g002700, Sopen01g004960, Sopen08g022840, Sopen10g028910, Sopen10g033400, Sopen05g004870, Sopen01g052270, Sopen08g025490, Sopen07g026690, Sopen06g034370, Sopen07g029840, Sopen01g021650, Sopen01g007900, Sopen01g028120, Sopen04g020130, Sopen11g002100, Sopen08g024780,
Sopen10g021970, Sopen00g006100, Sopen07g019950, Sopen12g034670, Sopen06g027180, Sopen04g030110, Sopen01g047900, Sopen01g003480, Sopen01g050380, Sopen09g014290, Sopen00g008490, Sopen01g004410, Sopen12g007230, Sopen08g026080, Sopen09g030030, Sopen01g030620, Sopen01g044210, Sopen04g007930, Sopen06g010770, Sopen04g004870, Sopen01g010160, Sopen11g029970, Sopen02g025970, Sopen10g015720, Sopen10g034340,
Sopen11g005770, Sopen12g026150, Sopen08g014490, Sopen04g006270, Sopen05g031180, Sopen10g006620, Sopen09g030880, Sopen04g004440, Sopen03g011350, Sopen02g036170, Sopen03g007390, Sopen06g004280, Sopen09g028710, Sopen10g011540, Sopen01g039460, Sopen12g002060, Sopen03g038710, Sopen01g042630, Sopen12g009180, Sopen10g003670, Sopen03g008590, Sopen07g031080, Sopen07g003560, Sopen07g006300, Sopen03g030390,
Sopen06g002260, Sopen01g008950, Sopen12g007770, Sopen11g012220, Sopen06g032360, Sopen01g050620, Sopen07g009390, Sopen05g029250, Sopen11g020730, Sopen12g024580, Sopen07g033620, Sopen08g024770, Sopen09g005260, Sopen05g007170, Sopen06g016070, Sopen02g015560, Sopen07g009290, Sopen04g004110, Sopen01g030790, Sopen03g040840, Sopen08g024530, Sopen12g031310, Sopen01g035160, Sopen03g036690, Sopen05g004450,
Sopen06g011320, Sopen02g018550, Sopen03g020430, Sopen05g013000, Sopen05g003810, Sopen04g025910, Sopen02g033890, Sopen02g007430, Sopen03g034290, Sopen06g004260, Sopen03g013020, Sopen10g006660, Sopen06g012440, Sopen06g030170, Sopen10g028750, Sopen12g019730, Sopen02g014250, Sopen04g020190, Sopen10g016640, Sopen08g007400, Sopen01g021690, Sopen06g033270, Sopen02g023510, Sopen09g020510, Sopen08g006120,
Sopen01g044580, Sopen07g005360, Sopen03g004750, Sopen09g002030, Sopen07g031730, Sopen11g027440, Sopen10g003230, Sopen12g015220, Sopen05g016890, Sopen11g025580, Sopen11g008800, Sopen11g026190, Sopen05g032030, Sopen01g038860, Sopen09g031560, Sopen03g004520, Sopen01g024570, Sopen03g010820, Sopen06g020260, Sopen08g013630, Sopen08g025940, Sopen01g031700, Sopen01g006960, Sopen10g003830, Sopen06g027430,
Sopen02g017140, Sopen02g024850, Sopen09g003800, Sopen03g041780, Sopen03g003440, Sopen02g036030, Sopen06g016260, Sopen09g020800, Sopen05g028240, Sopen02g015870, Sopen06g020430, Sopen11g020630, Sopen11g023470, Sopen07g007310, Sopen11g011400, Sopen00g008050, Sopen05g002260, Sopen05g019130, Sopen01g049210, Sopen01g013710, Sopen10g033280, Sopen04g019590, Sopen02g006250, Sopen02g030280, Sopen12g023670,
Sopen08g026290, Sopen12g032200, Sopen01g042740, Sopen03g036750, Sopen08g015650, Sopen10g031300, Sopen07g030160, Sopen02g030980, Sopen01g040420, Sopen10g016810, Sopen06g025630, Sopen05g009280, Sopen01g047370, Sopen04g004960, Sopen11g018810, Sopen12g004640, Sopen01g012250, Sopen05g002350, Sopen01g051530, Sopen03g040080, Sopen01g015500, Sopen05g011380, Sopen11g021610, Sopen02g005730, Sopen11g001290,
Sopen09g015070, Sopen07g006630, Sopen03g010390, Sopen03g021470, Sopen04g029840, Sopen09g033320, Sopen02g018260, Sopen03g036180, Sopen11g018700, Sopen07g027450, Sopen06g034670, Sopen09g006910, Sopen12g002590, Sopen04g019680, Sopen12g022900, Sopen05g007180, Sopen01g008850, Sopen07g003540, Sopen02g006690, Sopen02g019520, Sopen11g028280, Sopen01g035930, Sopen01g044060, Sopen09g019170, Sopen07g025550,
Sopen06g031280, Sopen11g025880, Sopen05g008350, Sopen06g024350, Sopen11g027640, Sopen08g026280, Sopen08g007870, Sopen07g024240, Sopen01g025910, Sopen02g012640, Sopen05g031390, Sopen04g024250, Sopen01g025410, Sopen01g040960, Sopen02g013360, Sopen05g026730, Sopen06g015490, Sopen03g013580, Sopen01g022550, Sopen04g032270, Sopen04g006280, Sopen07g026640, Sopen00g014090, Sopen01g046830, Sopen03g011040,
Sopen01g044050, Sopen06g028040, Sopen07g005890, Sopen09g022330, Sopen07g001130, Sopen01g031630, Sopen10g023790, Sopen02g010680, Sopen04g007740, Sopen08g012830, Sopen03g005470, Sopen03g006520, Sopen08g011400, Sopen07g023400, Sopen07g024960, Sopen01g016840, Sopen03g030250, Sopen04g012610, Sopen12g025960, Sopen03g025560, Sopen01g053500, Sopen02g029130, Sopen12g033940, Sopen11g023210, Sopen02g001100,
Sopen12g015730, Sopen02g016790, Sopen04g034400, Sopen08g021820, Sopen08g004230, Sopen11g012690, Sopen08g001030, Sopen04g025320, Sopen03g036610, Sopen08g020730, Sopen06g027270, Sopen04g023590, Sopen03g002770, Sopen09g027650, Sopen10g002690, Sopen04g011760, Sopen03g038840, Sopen05g033200, Sopen07g022080, Sopen03g027710, Sopen01g007200, Sopen01g024510, Sopen05g007110, Sopen01g051270, Sopen07g029200,
Sopen05g032420, Sopen09g007290, Sopen12g033580, Sopen10g034040, Sopen12g014050, Sopen04g031520, Sopen06g009920, Sopen06g025240, Sopen01g029800, Sopen02g038620, Sopen01g044520, Sopen05g016880, Sopen11g001240, Sopen08g012890, Sopen03g034080, Sopen07g024290, Sopen02g018870, Sopen08g021650, Sopen08g026010, Sopen03g022230, Sopen03g002680, Sopen11g014530, Sopen07g010410, Sopen07g019830, Sopen08g017540,
Sopen09g010040, Sopen04g008090, Sopen03g011050, Sopen01g004390, Sopen01g041560, Sopen07g025480, Sopen12g001540, Sopen00g006760, Sopen01g040350, Sopen09g032470, Sopen02g010430, Sopen02g015060, Sopen04g030990, Sopen00g004910, Sopen06g026380, Sopen02g020290, Sopen05g031400, Sopen10g025530, Sopen09g031550, Sopen08g002660, Sopen10g013540, Sopen01g017670, Sopen08g031060, Sopen00g011390, Sopen01g051580,
Sopen07g017180, Sopen01g053490, Sopen11g025620, Sopen12g026610, Sopen02g016410, Sopen03g002810, Sopen02g035550, Sopen03g034090, Sopen06g008260, Sopen05g023870, Sopen10g021850, Sopen12g031000, Sopen01g005180, Sopen04g028940, Sopen08g011410, Sopen01g022850, Sopen08g018130, Sopen08g007750, Sopen05g016440, Sopen07g011770, Sopen03g041480, Sopen09g021240, Sopen04g027650, Sopen03g003330, Sopen10g024950,
Sopen09g030360, Sopen04g015630, Sopen05g016070, Sopen11g030870, Sopen12g026130, Sopen02g018250, Sopen05g017740, Sopen10g028820, Sopen02g038590, Sopen12g005120, Sopen02g038920, Sopen01g022760, Sopen10g030210, Sopen10g017330, Sopen08g025690, Sopen10g030940, Sopen05g011080, Sopen01g045580, Sopen07g022320, Sopen05g022960, Sopen10g028330, Sopen02g023000, Sopen08g016800, Sopen10g034890, Sopen02g029890,
Sopen08g028780, Sopen10g020140, Sopen03g024200, Sopen10g003210, Sopen04g035440, Sopen03g036030, Sopen06g012520, Sopen09g002350, Sopen05g032160, Sopen08g022530, Sopen12g002080, Sopen01g033370, Sopen04g033720, Sopen01g049200, Sopen12g006540, Sopen12g011860, Sopen05g009350, Sopen02g033290, Sopen02g022490, Sopen01g022320, Sopen01g013760, Sopen07g005690, Sopen02g025340, Sopen03g010200, Sopen01g037780,
Sopen07g032410, Sopen05g014080, Sopen01g007990, Sopen08g018820, Sopen04g031230, Sopen10g034090, Sopen05g009420, Sopen12g029860, Sopen03g003510, Sopen04g024690, Sopen12g026280, Sopen10g004040, Sopen05g031170, Sopen06g032040, Sopen01g025150, Sopen10g007090, Sopen09g034590, Sopen02g030750, Sopen04g022010, Sopen07g023690, Sopen06g032700, Sopen06g024670, Sopen01g048320, Sopen11g025860, Sopen11g008540,
Sopen06g025050, Sopen09g027460, Sopen06g035280, Sopen06g032380, Sopen08g017560, Sopen10g007080, Sopen04g031620, Sopen01g025330, Sopen09g005270, Sopen06g023430, Sopen02g003240, Sopen04g027990, Sopen04g012340, Sopen03g022770, Sopen03g011380, Sopen09g034870, Sopen02g010690, Sopen02g016440, Sopen07g013290, Sopen07g029800, Sopen03g018800, Sopen08g030010, Sopen09g029210, Sopen03g040570, Sopen04g016100,
Sopen03g024000, Sopen01g047540, Sopen02g024880, Sopen08g022570, Sopen06g027530, Sopen01g027430, Sopen03g041500, Sopen03g029300, Sopen06g017900, Sopen12g009640, Sopen10g026950, Sopen11g019660, Sopen04g036240, Sopen06g024750, Sopen02g026380, Sopen07g021200, Sopen03g034440, Sopen02g023120, Sopen02g038810, Sopen02g034360, Sopen06g032390, Sopen04g032560, Sopen03g024430, Sopen03g035920, Sopen09g002080,
Sopen03g018790, Sopen04g019820, Sopen07g006450, Sopen01g021070, Sopen01g020620, Sopen06g004410, Sopen12g022330, Sopen09g027450, Sopen12g003080, Sopen12g030860, Sopen07g028680, Sopen10g031020, Sopen09g028070, Sopen04g018510, Sopen02g032010, Sopen06g022650, Sopen07g030130, Sopen07g004500, Sopen00g006770, Sopen01g017580, Sopen09g010960, Sopen01g029130, Sopen07g027380, Sopen01g002430, Sopen01g046570,
Sopen10g007100, Sopen10g032410, Sopen04g011800, Sopen07g007860, Sopen01g029040, Sopen01g006400, Sopen07g033110, Sopen01g024620, Sopen06g002210, Sopen02g027110, Sopen10g022610, Sopen00g003000, Sopen01g032410, Sopen03g007350, Sopen01g016860, Sopen05g012640, Sopen08g017860, Sopen01g033560, Sopen09g027310, Sopen01g033760, Sopen11g025340, Sopen08g014600, Sopen02g020270, Sopen07g022060, Sopen03g033470,
Sopen11g026070, Sopen06g011820, Sopen07g022840, Sopen04g014920, Sopen11g009630, Sopen12g013610, Sopen01g029430, Sopen04g036430, Sopen01g051170, Sopen02g036320, Sopen03g025620, Sopen04g016250, Sopen07g021560, Sopen01g051370, Sopen09g024920, Sopen06g030560, Sopen06g029860, Sopen03g024180, Sopen04g034410, Sopen04g031180, Sopen08g025280, Sopen03g033250, Sopen03g041400, Sopen01g051180, Sopen03g029570,
Sopen01g022260, Sopen04g027960, Sopen02g023190, Sopen03g039050, Sopen09g036060, Sopen01g011300, Sopen06g026650, Sopen01g051340, Sopen02g019990, Sopen02g026050, Sopen12g033570, Sopen09g026540, Sopen06g011430, Sopen02g020860, Sopen12g011190, Sopen06g035190, Sopen02g012080, Sopen07g027650, Sopen10g006010, Sopen03g026500, Sopen11g029300, Sopen06g027120, Sopen01g049250, Sopen05g030430, Sopen07g019460,
Sopen03g020190, Sopen11g003610, Sopen03g036770, Sopen04g012090, Sopen06g032410, Sopen11g025250, Sopen06g032350, Sopen01g003470, Sopen04g023050, Sopen06g020000, Sopen05g017160, Sopen00g002780, Sopen05g024870, Sopen07g034660, Sopen02g006420, Sopen09g007310, Sopen05g025850, Sopen02g014260, Sopen08g008320, Sopen11g024880, Sopen05g021010, Sopen01g003570, Sopen09g032010, Sopen03g025320, Sopen08g029340,
Sopen01g006090, Sopen01g049630, Sopen06g001590, Sopen12g001030, Sopen11g010920, Sopen08g002110, Sopen08g021830, Sopen02g037680, Sopen03g013860, Sopen07g033240, Sopen06g018810, Sopen01g043350, Sopen02g029250, Sopen04g017730, Sopen02g021090, Sopen11g007570, Sopen10g020970, Sopen09g030670, Sopen09g031400, Sopen11g002170, Sopen10g012970, Sopen12g017010, Sopen08g024730, Sopen03g029480, Sopen02g015090,
Sopen02g019270, Sopen09g002670, Sopen09g008650, Sopen03g008210, Sopen01g044120, Sopen12g004310, Sopen10g029490, Sopen06g030510, Sopen00g013110, Sopen01g036840, Sopen04g005470, Sopen06g022290, Sopen07g004490, Sopen01g051260, Sopen08g028990, Sopen11g010960, Sopen07g023900, Sopen05g012190, Sopen08g025270, Sopen08g026340, Sopen00g009360, Sopen01g051890, Sopen04g006180, Sopen11g009420, Sopen03g031630,
Sopen12g003240, Sopen11g010470, Sopen03g020820, Sopen02g025810, Sopen08g017730, Sopen05g031130, Sopen08g029400, Sopen10g015730, Sopen01g053440, Sopen03g004510, Sopen06g024260, Sopen08g024580, Sopen02g037640, Sopen06g003070, Sopen01g052530, Sopen02g024500, Sopen10g024850, Sopen10g007710, Sopen09g001110, Sopen02g001110, Sopen01g033540, Sopen11g028300, Sopen02g022990, Sopen12g022410, Sopen02g031650,
Sopen01g028660, Sopen12g010210, Sopen03g030750, Sopen01g009840, Sopen01g050720, Sopen01g033830, Sopen01g039630, Sopen03g005430, Sopen06g016000, Sopen07g003190, Sopen01g032420, Sopen04g031510, Sopen02g020240, Sopen08g028400, Sopen09g003630, Sopen06g027620, Sopen10g029400, Sopen02g035620, Sopen12g030450, Sopen03g041420, Sopen04g014860, Sopen01g049390, Sopen07g025380, Sopen09g012190, Sopen12g024770,
Sopen09g008750, Sopen05g031160, Sopen06g009370, Sopen07g003520, Sopen12g020210, Sopen06g028370, Sopen01g005640, Sopen11g021830, Sopen02g004940, Sopen05g013010, Sopen04g007420, Sopen10g017900, Sopen02g012000, Sopen01g025000, Sopen01g041960, Sopen00g003980, Sopen06g034850, Sopen02g035420, Sopen06g024580, Sopen01g031770, Sopen07g023990, Sopen02g015210, Sopen01g053760, Sopen09g012030, Sopen00g004050,
Sopen07g006850, Sopen02g021110, Sopen04g008910, Sopen02g002280, Sopen12g032350, Sopen02g003770, Sopen09g021980, Sopen12g025300, Sopen01g048460, Sopen08g019710, Sopen10g003580, Sopen03g035480, Sopen02g006160, Sopen01g033920, Sopen05g026390, Sopen08g001820, Sopen08g029280, Sopen12g027240, Sopen03g012320, Sopen12g027790, Sopen03g017830, Sopen12g031490, Sopen11g008950, Sopen12g011290, Sopen09g034440,
Sopen07g031240, Sopen07g027880, Sopen05g019340, Sopen05g030040, Sopen06g024770, Sopen12g029390, Sopen10g007210, Sopen05g032650, Sopen04g021240, Sopen05g002640, Sopen09g028720, Sopen11g024370, Sopen01g006670, Sopen12g026070, Sopen02g025530, Sopen10g022170, Sopen03g003210, Sopen11g029330, Sopen07g015680, Sopen12g014420, Sopen07g019060, Sopen09g029600, Sopen04g021970, Sopen12g021050, Sopen06g028210,
Sopen04g016110, Sopen01g033790, Sopen00g009860, Sopen06g001610, Sopen10g004600, Sopen07g028590, Sopen03g021700, Sopen03g007830, Sopen07g006460, Sopen02g035610, Sopen01g022800, Sopen06g030640, Sopen06g009160, Sopen10g030300, Sopen03g012060, Sopen10g029370, Sopen01g042480, Sopen10g034430, Sopen07g015840, Sopen01g037170, Sopen03g025710, Sopen02g013140, Sopen06g031230, Sopen10g023800, Sopen07g006500,
Sopen08g002860, Sopen12g006090, Sopen03g014080, Sopen03g003740, Sopen09g005890, Sopen10g023280, Sopen09g027950, Sopen05g022950, Sopen01g034470, Sopen01g041660, Sopen10g019820, Sopen06g034860, Sopen02g010230, Sopen05g001990, Sopen06g012400
